Coumarin biosynthesis (via 2-coumarate)

Organism: Jatropha curcas
Source: Plant Reactome R-JCU-1119284; GO: coumarin biosynthetic process (GO:0009805)

Inferred computationally, by protein orthology, from the curated rice pathway; names of forms and residue numbers follow that pathway's proteins.

Part of: Secondary metabolism

Steps:

Step 1: coumarinic acid-beta-D-glucoside+H2O->coumarinate+beta-D-glucose
coumarinic acid-beta-D-glucoside + H2O -> coumarinate + beta-D-glucose
Compartment: cytosol
Catalysed by: JcCB0001411.10, beta-glucosidase activity (EC 3.2.1.21)
Where:
  coumarinic acid-beta-D-glucoside = 2-(beta-D-glucosyloxy)-cis-cinnamic acid
  coumarinate = 2-(beta-D-glucosyloxy)-cis-cinnamate
  beta-D-glucose = D-glucopyranose

Participating genes (1): JcCB0001411.10